Organism: Aegilops tauschii
Source: MapMan bin assignment (PLAZA 5.0)

Genes assigned to this bin (1):
- AET6Gv20916500

MapMan bin: Redox homeostasis > thiol-based redox regulation > thioredoxin activities > plastidial thioredoxin (CDSP32)
Identifier: 10.4.3.10
Parent bin: Redox homeostasis > thiol-based redox regulation > thioredoxin activities
